Target: Artn
Organism: Mus musculus (translated from human by orthology)
Evidence: text mining, prediction, high-throughput screens or automatic expansion of pathway diagrams; not curated as such by hand
Identifier: Q9Z0L2
Protein name: Artemin

Text-mined or predicted regulation:
1. Transcription factors without a cited paper, each regulates transcription of Artn: Atf4, Zeb1 [ReMap, DoRothEA confidence D]; Cebpa, Egr1, Vdr [PAZAR, DoRothEA confidence D]; Ctcf [ENCODE-proximal, HOCOMOCO, JASPAR, PAZAR, DoRothEA confidence C]; Rad21 [ENCODE-proximal]